# RNA biosynthesis > transcriptional regulation > transcription factor (TCX/CPP)

Organism: Tripterygium wilfordii
Source: MapMan bin assignment (PLAZA 5.0)

Genes assigned to this bin (13):
TWI09G1240 TWI34G1942 TWI34G1493 TWI32G1232 TWI12G1411 TWI12G0268 TWI34G0244 TWI32G0444 TWI12G0779 TWI63G1363 TWI53G1527 TWI73G0388 TWI32G0159

Identifier: 15.5.9
Parent bin: RNA biosynthesis > transcriptional regulation
